Organism: Brassica rapa
Source: MapMan bin assignment (PLAZA 5.0)

Genes assigned to this bin (1):
- BraA03t10683Z

MapMan bin: Cell cycle organisation > mitosis and meiosis > chromosome segregation > centromere assembly and maintenance > chromosome passenger complex (CPC) > component INCENP/WYRD
Identifier: 13.3.2.2.1.2
Parent bin: Cell cycle organisation > mitosis and meiosis > chromosome segregation > centromere assembly and maintenance > chromosome passenger complex (CPC)
